Organism: Elaeis guineensis
Source: MapMan bin assignment (PLAZA 5.0)

Genes assigned to this bin (1):
- p5.00_sc00306_p0026

MapMan bin: Photosynthesis > photophosphorylation > photosystem II > photosynthetic acclimation > thylakoid grana stacking > regulatory factor (RIQ)
Identifier: 1.1.1.5.4.1
Parent bin: Photosynthesis > photophosphorylation > photosystem II > photosynthetic acclimation > thylakoid grana stacking
